A KEGG organism pathway
Organism: Drosophila sechellia (Eukaryotes > Animals > Insects > Diptera)
Derived from the reference map by orthology, which does not show that the pathway is active here.

## Reactions
Thiamin monophosphate => Thiamine. Thiamin monophosphate + H2O <=> Thiamine + Orthophosphate (R02135, EC 3.1.3.1, 3.1.3.2). Catalysed by alkaline phosphatase: Alp13 (6606993), phu (6607107), Alp6 (6608367), Alp10 (6610891), Alp9 (6610892), Alp4 (6612939), Alp12 (6614680), Alp7 (6615499), 6615500, 6615501, Alp1 (6616446), Alp11 (6619940), Alp5 (6620079); low molecular weight phosphotyrosine protein phosphatase: primo-2 (6606488), primo-1 (6606489), Argp (6606490).
Thiamine => Thiamin diphosphate. ATP + Thiamine <=> AMP + Thiamin diphosphate (R00619, EC 2.7.6.2). Catalysed by thiamine pyrophosphokinase: 116801474.
Thiamin diphosphate => Thiamin monophosphate. Thiamin diphosphate + H2O <=> Thiamin monophosphate + Orthophosphate (R00615, EC 3.6.1.15). Catalysed by nucleoside-triphosphatase: 6616392.
Thiamin diphosphate => Thiamin triphosphate. Thiamin diphosphate + ADP <=> Thiamin triphosphate + AMP (R11319, EC 2.7.4.3). Catalysed by adenylate kinase: 6605416, 6612994, Ak2 (6615837).
[Enzyme]-cysteine + L-Cysteine => [Enzyme]-S-sulfanylcysteine. [Enzyme]-cysteine + L-Cysteine <=> [Enzyme]-S-sulfanylcysteine + L-Alanine (R07460, EC 2.8.1.7). Catalysed by cysteine desulfurase: Nfs1 (6617691).

The pathway described above: Thiamine metabolism - Drosophila sechellia
KEGG pathway dse00730
Class: Metabolism > Metabolism of cofactors and vitamins
